Organism: Photobacterium galatheae. Proteins placed by automatic annotation (unreviewed entries).

Sub-pathway: L-ectoine from L-aspartate 4-semialdehyde
Step 1 of 3: diaminobutyrate--2-oxoglutarate transaminase (EC 2.6.1.76). Genes: EA58_16455 (A0A066RS36)
  L-2,4-diaminobutanoate + 2-oxoglutarate = L-aspartate 4-semialdehyde + L-glutamate [RHEA:11160]
Step 2 of 3: diaminobutyrate acetyltransferase (EC 2.3.1.178). Genes: ectA (EA58_16460, A0A066RSZ9)
  L-2,4-diaminobutanoate + acetyl-CoA = (2S)-4-acetamido-2-aminobutanoate + CoA + H(+) [RHEA:16901]
Step 3 of 3: ectoine synthase (EC 4.2.1.108). Genes: ectC (EA58_16450, A0A066RN13)
  (2S)-4-acetamido-2-aminobutanoate = L-ectoine + H2O [RHEA:17281]

Pathway: ectoine biosynthesis (amine and polyamine biosynthesis) in Photobacterium galatheae.
